EMBL GEMs Nitrosomonas marina Nm22: Purine metabolism
Organism: Nitrosomonas marina Nm22
3 reactions.
The model file names no subsystems; reactions are grouped by the subsystem or pathway that their identifiers have in BiGG, VMH, KEGG or MetaCyc, so a group may be only a fragment of its pathway.

reaction | equation | compartment | EC | gene rule | PMID
ALLTNt2r: Allantoin transport in via proton symport | Allantoin [extracellular space] + H+ [extracellular space] <=> Allantoin [cytosol] + H+ [cytosol] | several | - | - | -
DADNK: Deoxyadenosine kinase | ATP + Deoxyadenosine => ADP + DAMP + H+ | cytosol | 2.7.1.76 | - | -
DGNSK: Deoxyguanosine kinase | ATP + Deoxyguanosine => ADP + DGMP + H+ | cytosol | 2.7.1.113, 2.7.1.145, 2.7.1.74 | - | -